Glycine, serine and threonine metabolism - Pieris brassicae (large cabbage white)
KEGG pathway pbx00260
Organism: Pieris brassicae (large cabbage white) (Eukaryotes > Animals > Insects > Lepidoptera)
Derived from the reference map by orthology, which does not show that the pathway is active here.
Class: Metabolism > Amino acid metabolism

Serine biosynthesis, glycerate-3P => serine (module M00020, complete in this genome)
1) 3-Phospho-D-glycerate <=> 3-Phosphonooxypyruvate. 3-Phospho-D-glycerate + NAD+ <=> 3-Phosphonooxypyruvate + NADH + H+ (R01513, EC 1.1.1.95). Catalysed by D-3-phosphoglycerate dehydrogenase / 2-oxoglutarate reductase: 123718899.
2) 3-Phosphonooxypyruvate <=> O-Phospho-L-serine. O-Phospho-L-serine + 2-Oxoglutarate <=> 3-Phosphonooxypyruvate + L-Glutamate (R04173, EC 2.6.1.52). Catalysed by phosphoserine aminotransferase: Psat1 (123710572).
3) O-Phospho-L-serine => L-Serine. O-Phospho-L-serine + H2O <=> L-Serine + Orthophosphate (R00582, EC 3.1.3.3). Catalysed by phosphoserine phosphatase: aay (123709349).

Glycine cleavage system (module M00621, complete in this genome)
1) Glycine + Lipoylprotein <=> [Protein]-S8-aminomethyldihydrolipoyllysine + CO2 (R03425, EC 1.4.4.2). Catalysed by glycine cleavage system P protein (glycine dehydrogenase): 123707356.
2) [Protein]-S8-aminomethyldihydrolipoyllysine + Tetrahydrofolate <=> Dihydrolipoylprotein + 5,10-Methylenetetrahydrofolate + Ammonia (R04125, EC 2.1.2.10). Catalysed by glycine cleavage system T protein (aminomethyltransferase): 123710135.
3) Dihydrolipoylprotein => Lipoylprotein. Dihydrolipoylprotein + NAD+ <=> Lipoylprotein + NADH + H+ (R03815, EC 1.8.1.4). Catalysed by dihydrolipoyl dehydrogenase: DLDH (123709009).
4) From the substrate of step 2: Glycine + Tetrahydrofolate => Ammonia + 5,10-Methylenetetrahydrofolate. Glycine + Tetrahydrofolate + NAD+ <=> 5,10-Methylenetetrahydrofolate + Ammonia + CO2 + NADH + H+ (R01221, EC 1.4.1.27). Catalysed by glycine cleavage system P protein (glycine dehydrogenase): 123707356; dihydrolipoyl dehydrogenase: DLDH; glycine cleavage system T protein (aminomethyltransferase): 123710135; glycine cleavage system H protein: ppl (123710491), 123718964.

Cysteine biosynthesis, homocysteine + serine => cysteine (module M00338, complete in this genome)
1) L-Serine + L-Homocysteine => L-Cystathionine. L-Serine + L-Homocysteine <=> L-Cystathionine + H2O (R01290, EC 4.2.1.22). Catalysed by cystathionine beta-synthase: 123716618, 123716619.
2) L-Cystathionine <=> L-Cysteine. L-Cystathionine + H2O <=> L-Cysteine + Ammonia + 2-Oxobutanoate (R01001, EC 4.4.1.1). Catalysed by cystathionine gamma-lyase: Cth (123716304).

Further reactions
- Glycine <=> L-Serine. 5,10-Methylenetetrahydrofolate + Glycine + H2O <=> Tetrahydrofolate + L-Serine (R00945, EC 2.1.2.1). Catalysed by glycine hydroxymethyltransferase: Shmt (123708274).
- L-Serine => Pyruvate. L-Serine <=> Pyruvate + Ammonia (R00220, EC 4.3.1.19). Catalysed by threonine dehydratase: 123720332, 123720333, 123720482, 123720483, 123720491.
- Sarcosine => Glycine. Sarcosine + Tetrahydrofolate + Electron-transferring flavoprotein <=> Glycine + 5,10-Methylenetetrahydrofolate + Reduced electron-transferring flavoprotein (R00611, EC 1.5.8.3). Catalysed by sarcosine dehydrogenase: Sardh (123707243).
- Betaine aldehyde => Betaine. Betaine aldehyde + NAD+ + H2O <=> Betaine + NADH + 2 H+ (R02565, EC 1.2.1.8). Catalysed by aldehyde dehydrogenase family 7 member A1: Aldh7A1 (123720074).
- Betaine aldehyde => Betaine. Betaine aldehyde + NADP+ + H2O <=> Betaine + NADPH + 2 H+ (R02566, EC 1.2.1.8). Catalysed by aldehyde dehydrogenase family 7 member A1: Aldh7A1.
- L-Threonine <=> Glycine. L-Threonine <=> Glycine + Acetaldehyde (R00751, EC 4.1.2.48). Catalysed by threonine aldolase: 123712648.
- Glycine => Glyoxylate. Glycine + H2O + Oxygen <=> Glyoxylate + Ammonia + Hydrogen peroxide (R00366, EC 1.4.3.3). Catalysed by D-amino-acid oxidase: Daao2 (123706871).
- Glycine <=> Sarcosine. S-Adenosyl-L-methionine + Glycine <=> S-Adenosyl-L-homocysteine + Sarcosine (R00367, EC 2.1.1.20). Catalysed by glycine N-methyltransferase: 123711496.
- Glycine <=> L-2-Amino-3-oxobutanoic acid. Acetyl-CoA + Glycine <=> CoA + L-2-Amino-3-oxobutanoic acid (R00371, EC 2.3.1.29). Catalysed by glycine C-acetyltransferase: Gcat (123713418).
- Glycine <=> Glyoxylate. Glycine + 2-Oxoglutarate <=> Glyoxylate + L-Glutamate (R00372, EC 2.6.1.44). Catalysed by alanine-glyoxylate transaminase / (R)-3-amino-2-methylpropionate-pyruvate transaminase: 123715367; alanine-glyoxylate transaminase / serine-glyoxylate transaminase / serine-pyruvate transaminase: Agxt (123710329).
- Glycine => 5-Aminolevulinate. Succinyl-CoA + Glycine <=> 5-Aminolevulinate + CoA + CO2 (R00830, EC 2.3.1.37). Catalysed by 5-aminolevulinate synthase: Alas (123710830).
- Glycine <=> L-Allothreonine. L-Allothreonine <=> Glycine + Acetaldehyde (R06171, EC 4.1.2.48). Catalysed by threonine aldolase: 123712648.
- L-Threonine => 2-Oxobutanoate. L-Threonine <=> 2-Oxobutanoate + Ammonia (R00996, EC 4.3.1.19). Catalysed by threonine dehydratase: 123720332, 123720333, 123720482, 123720483, 123720491.
- L-Threonine => L-2-Amino-3-oxobutanoic acid. L-Threonine + NAD+ <=> L-2-Amino-3-oxobutanoic acid + NADH + H+ (R01465, EC 1.1.1.103). Catalysed by threonine 3-dehydrogenase: Tdh (123708032).
- L-Serine <=> Hydroxypyruvate. L-Serine + Pyruvate <=> Hydroxypyruvate + L-Alanine (R00585, EC 2.6.1.51). Catalysed by alanine-glyoxylate transaminase / serine-glyoxylate transaminase / serine-pyruvate transaminase: Agxt.
- L-Serine <=> Glycine. L-Serine + Glyoxylate <=> Hydroxypyruvate + Glycine (R00588, EC 2.6.1.45). Catalysed by alanine-glyoxylate transaminase / serine-glyoxylate transaminase / serine-pyruvate transaminase: Agxt.
- L-Serine => L-Cysteine. L-Serine + Hydrogen sulfide <=> L-Cysteine + H2O (R00891, EC 4.2.1.22). Catalysed by cystathionine beta-synthase: 123716618, 123716619.
- D-Glycerate <=> Hydroxypyruvate. D-Glycerate + NAD+ <=> Hydroxypyruvate + NADH + H+ (R01388, EC 1.1.1.81). Catalysed by glyoxylate/hydroxypyruvate reductase: 123712859.
- D-Glycerate <=> Hydroxypyruvate. D-Glycerate + NADP+ <=> Hydroxypyruvate + NADPH + H+ (R01392, EC 1.1.1.79, 1.1.1.81). Catalysed by glyoxylate/hydroxypyruvate reductase: 123712859.
- D-Glycerate => 2-Phospho-D-glycerate. D-Glycerate + ATP <=> 2-Phospho-D-glycerate + ADP (R08572, EC 2.7.1.165). Catalysed by glycerate 2-kinase: 123720696.
- 2-Phospho-D-glycerate <=> 3-Phospho-D-glycerate (R01518, EC 5.4.2.11). Catalysed by 2,3-bisphosphoglycerate-dependent phosphoglycerate mutase: Pglym (123709861).

Modules complete in this genome
- Serine biosynthesis, glycerate-3P => serine (M00020)
- Cysteine biosynthesis, homocysteine + serine => cysteine (M00338)
- Glycine cleavage system (M00621)
